Histidine biosynthesis in Isoalcanivorax pacificus W11-5

Genome GCF_000299335.2 (Gammaproteobacteria); 10 of 11 orthologous groups present.

- PrsA, Phosphoribosylpyrophosphate synthetase (COG0462; EC 2.7.6.1): S7S_RS13250 (WP_008738618.1, 319 aa)
- HisG, ATP phosphoribosyltransferase (COG0040; EC 2.4.2.17): S7S_RS04615 (WP_008738284.1, 219 aa)
- HisI2, Phosphoribosyl-ATP pyrophosphohydrolase (COG0140; EC 3.6.1.31): S7S_RS01620 (WP_041025852.1, 112 aa)
- HisI1, Phosphoribosyl-AMP cyclohydrolase (COG0139; EC 3.5.4.19): S7S_RS15435 (WP_008733534.1, 144 aa)
- HisA, Phosphoribosylformimino-5-aminoimidazole carboxamide ribonucleotide (ProFAR) isomerase (COG0106; EC 5.3.1.16): S7S_RS01445 (WP_008736277.1, 246 aa)
- HisF, Imidazole glycerol-phosphate, synthase subunit (COG0107; EC 4.3.2.10): S7S_RS01460 (WP_008736281.1, 257 aa)
- HisH, Imidazole glycerol-phosphate synthase, glutamine amidotransferase subunit (COG0118; EC 4.3.2.10): S7S_RS01440 (WP_008736275.1, 212 aa)
- HisB2, Imidazole glycerol-phosphate dehydratase (COG0131; EC 4.2.1.19): S7S_RS01435 (WP_008736273.1, 208 aa)
- HisB1/GmhB, Histidinol phosphatase, HAD superfamily (COG0241; EC 3.1.3.15): S7S_RS00040 (WP_008734376.1, 183 aa)
- HisD, Histidinol dehydrogenase (COG0141; EC 1.1.1.23): S7S_RS04620 (WP_008738282.1, 439 aa)
Not found in this genome: HIS2 (COG1387)
